A KEGG organism pathway
Organism: Candidatus Saccharimonas aalborgensis (Prokaryotes > Bacteria > Bacteria incertae sedis > Saccharimonas)
Derived from the reference map by orthology, which does not show that the pathway is active here.

Reactions:
  L-Formylkynurenine => L-Kynurenine. L-Formylkynurenine + H2O <=> Formate + L-Kynurenine (R01959, EC 3.5.1.9). Catalysed by arylformamidase: L336_0460.
  Formylanthranilate => Anthranilate. Formylanthranilate + H2O <=> Formate + Anthranilate (R00988, EC 3.5.1.9). Catalysed by arylformamidase: L336_0460.
  5-Hydroxy-N-formylkynurenine => 5-Hydroxykynurenine. 5-Hydroxy-N-formylkynurenine + H2O <=> 5-Hydroxykynurenine + Formate (R04911, EC 3.5.1.9). Catalysed by arylformamidase: L336_0460.

Name of this pathway: Tryptophan metabolism - Candidatus Saccharimonas aalborgensis
KEGG pathway saal00380
Class: Metabolism > Amino acid metabolism
